Reactions with no subsystem in Acidiphilium multivorum AIU301
Subsystem of EMBL GEMs Acidiphilium multivorum AIU301, a genome-scale metabolic model of Acidiphilium multivorum AIU301. It holds 21 reactions and 13 genes.

reaction | equation | compartment | EC | gene rule | PMID
Alcohol dehydrogenase (propanol) | Nicotinamide adenine dinucleotide + 1-Propanol <-> H+ + Nicotinamide adenine dinucleotide - reduced + Propanal | cytosol | 1.1.1.202 | WP_011941378.1 or WP_013640004.1 | -
Arsenate reductase (thioredoxin) | Arsenate + Reduced thioredoxin -> Arsenite + H2O + Oxidized thioredoxin | cytosol | 1.20.4.4 | WP_013641215.1 | -
Cystathionine b synthase | L-Homocysteine + L-Serine -> H2O + L Cystathionine | cytosol | - | - | -
Cystathionine g lyase | H2O + L Cystathionine -> 2-Oxobutanoate + L-Cysteine + Ammonium | cytosol | - | WP_013640528.1 | -
Biomass reaction | 0.000215957 10-Formyltetrahydrofolate + 0.497466 L-Alanine + 0.000215957 S-Adenosyl-L-methionine + 0.286451 L-Arginine + 0.233442 L-Asparagine + 0.233442 L-Aspartate + 52.4155 ATP + 0.00504062 Calcium + 0.00504062 Chloride + 0.000557809 Coenzyme A + 9.68419e-05 Co2+ + 0.129292 CTP + 0.000686609 Cu2+ + 0.0886878 L-Cysteine + 0.0253397 DATP + 0.0261638 DCTP + 0.0261638 DGTP + 0.0253397 DTTP + 0.000215957 Flavin adenine dinucleotide oxidized + 0.00650293 Fe2+ + 0.00756142 Fe3+ + 0.254849 L-Glutamine + 0.254849 L-Glutamate + 0.59329 Glycine + 0.208303 GTP + 47.0666 H2O + 0.0917461 L-Histidine + 0.281354 L-Isoleucine + 0.189029 Potassium + 0.436303 L-Leucine + 0.332324 L-Lysine + 0.148832 L-Methionine + 0.00840103 Magnesium + 0.000215957 5,10-Methylenetetrahydrofolate + 0.000669178 Mn2+ + 9.68419e-05 Menaquinol 8 + 0.00177318 Nicotinamide adenine dinucleotide + 0.000432883 Nicotinamide adenine dinucleotide phosphate + 0.179414 L-Phenylalanine + 0.214074 L-Proline + 0.000215957 Pyridoxal 5'-phosphate + 0.000215957 Riboflavin + 0.208977 L-Serine + 0.004201 Sulfate + 0.000215957 5,6,7,8-Tetrahydrofolate + 0.000215957 Thiamine diphosphate + 0.245675 L-Threonine + 0.0550478 L-Tryptophan + 0.133541 L-Tyrosine + 0.0968419 Undecaprenyl-diphospho-N-acetylmuramoyl-(N-acetylglucosamine)-L-ala-D-glu-meso-2,6-diaminopimeloyl-D-ala-D-ala + 0.139553 UTP + 0.409798 L-Valine + 0.000330231 Zinc -> 52.2462 ADP + 52.2462 H+ + 52.242 Phosphate + 0.749462 Diphosphate | cytosol | - | - | -
3 hydroxyacyl CoA dehydratase  3 hydroxydodecanoyl CoA | (S)-3-Hydroxydodecanoyl-CoA <-> H2O + Trans Dodec 2 enoyl CoA | cytosol | - | - | -
Glutaredoxin reductase | Glutaredoxin (oxidized) + 2 Reduced glutathione -> Glutaredoxin (reduced) + Oxidized glutathione | cytosol | 1.8.4.2 | WP_007423627.1 or WP_011942287.1 | -
3 hydroxyacyl CoA dehydrogenase  acetoacetyl CoA | Acetoacetyl-CoA + H+ + Nicotinamide adenine dinucleotide - reduced <-> Nicotinamide adenine dinucleotide + S 3 Hydroxybutyryl CoA | cytosol | - | WP_013639121.1 | -
3 hydroxyacyl CoA dehydratase  3 hydroxybutanoyl CoA | S 3 Hydroxybutyryl CoA <-> Crotonoyl-CoA + H2O | cytosol | - | - | -
IMP cyclohydrolase | 5-Formamido-1-(5-phospho-D-ribosyl)imidazole-4-carboxamide -> H2O + IMP | cytosol | 3.5.4.10 | WP_011941218.1 | -
3-ketoacyl-CoA thiolase | 3-Oxohexanoyl-CoA + Coenzyme A -> Acetyl-CoA + Butanoyl-CoA | cytosol | 2.3.1.9 | WP_013639903.1 | -
Hydroxymethylglutaryl CoA synthase (ir) | Acetoacetyl-CoA + Acetyl-CoA + H2O -> Coenzyme A + H+ + Hydroxymethylglutaryl CoA | cytosol | 2.3.3.10 | - | -
3-ketoacyl-CoA thiolase | 3-Oxooctanoyl-CoA + Coenzyme A -> Acetyl-CoA + Hexanoyl-CoA (n-C6:0CoA) | cytosol | 2.3.1.9 | WP_013639903.1 | -
3-ketoacyl-CoA thiolase | 3-Oxodecanoyl-CoA + Coenzyme A -> Acetyl-CoA + Octanoyl-CoA (n-C8:0CoA) | cytosol | 2.3.1.9 | WP_013639903.1 | -
3-ketoacyl-CoA thiolase | 3-Oxododecanoyl-CoA + Coenzyme A -> Acetyl-CoA + Decanoyl-CoA (n-C10:0CoA) | cytosol | 2.3.1.9 | WP_013639903.1 | -
3-ketoacyl-CoA thiolase | 3-Oxotetradecanoyl-CoA + Coenzyme A -> Acetyl-CoA + Dodecanoyl-CoA (n-C12:0CoA) | cytosol | 2.3.1.9 | WP_013639903.1 | -
3-ketoacyl-CoA thiolase | 3-Oxohexadecanoyl-CoA + Coenzyme A -> Acetyl-CoA + Tetradecanoyl-CoA (n-C14:0CoA) | cytosol | 2.3.1.9 | WP_013639903.1 | -
Nitrogenase | 16 ATP + 16 H2O + 4 Ferredoxin (reduced form 4:2) + Nitrogen -> 16 ADP + 6 H+ + H2 + 2 Ammonium + 16 Phosphate + 4 Ferredoxin (oxidized form 4:2) | cytosol | - | - | -
Phosphoglycerate kinase | 3-Phospho-D-glyceroyl phosphate + ADP <-> 3-Phospho-D-glycerate + ATP | cytosol | - | WP_011942083.1 | -
Phosphoglycerate mutase | 3-Phospho-D-glycerate <-> D-Glycerate 2-phosphate | cytosol | 5.4.2.12 | WP_007422527.1 or WP_013639256.1 | -
Succinyldiaminopimelate transaminase | L-Glutamate + N-Succinyl-2-L-amino-6-oxoheptanedioate -> 2-Oxoglutarate + N-Succinyl-LL-2,6-diaminoheptanedioate | cytosol | 2.6.1.17 | WP_007423190.1 | -

Genes: WP_011941378.1, WP_013640004.1, WP_013641215.1, WP_013640528.1, WP_007423627.1, WP_011942287.1, WP_013639121.1, WP_011941218.1, WP_013639903.1, WP_011942083.1, WP_007422527.1, WP_013639256.1, WP_007423190.1